Organism: Paenacidovorax monticola. Proteins placed by automatic annotation (unreviewed entries).

Sub-pathway: UDP from UMP (UMPK route)
Step 1 of 1: UMP kinase (EC 2.7.4.22). Genes: pyrH (H9L24_07515, A0A7H0HJD1)
  UMP + ATP = UDP + ADP [RHEA:24400]

Sub-pathway: CTP from UDP
Step 2 of 2: CTP synthase (glutamine hydrolyzing) (EC 6.3.4.2). Genes: pyrG (H9L24_08785, A0A7H0HJW8)
  UTP + L-glutamine + ATP + H2O = CTP + L-glutamate + ADP + phosphate + 2 H(+) [RHEA:26426]
  L-glutamine + H2O = L-glutamate + NH4(+) [RHEA:15889]
  UTP + NH4(+) + ATP = CTP + ADP + phosphate + 2 H(+) [RHEA:16597]

Pathway: CTP biosynthesis via de novo pathway (pyrimidine metabolism) in Paenacidovorax monticola.
